Citrate cycle (TCA cycle) in Psychrobacter glaciei
Subsystem of Psychrobacter_glaciei_S31_bc26__testmultiplegenomes_RAST_fbamodel_SEED_model (TheMEMOLab/SalmonMicrobialGenomeAtlas_SMGA), a genome-scale metabolic model of Psychrobacter glaciei. It holds 11 reactions and 11 genes.
The model file names no subsystems; reactions are grouped by the subsystem or pathway that their identifiers have in BiGG, VMH, KEGG or MetaCyc, so a group may be only a fragment of its pathway.

1. (S)-malate:NAD+ oxidoreductase, EC 1.1.1.299, 1.1.1.37
   NAD + L-Malate ⇌ NADH + Oxaloacetate + H+  (cytosol_0)
   Genes: Psychrobacter_glaciei_S31_bc26__testmultiplegenomes.RAST.CDS.350

2. acetyl CoA oxaloacetate C acetyltransferase thioester hydrolysing, EC 2.3.3.1, 2.3.3.16, 2.3.3.3
   H2O + Acetyl-CoA + Oxaloacetate → CoA + H+ + Citrate  (cytosol_0)
   Genes: Psychrobacter_glaciei_S31_bc26__testmultiplegenomes.RAST.CDS.2594

3. citrate hydro lyase cis aconitate forming, EC 4.2.1.3, 4.2.1.4
   Citrate ⇌ H2O + cis-Aconitate  (cytosol_0)
   Genes: Psychrobacter_glaciei_S31_bc26__testmultiplegenomes.RAST.CDS.2853 or Psychrobacter_glaciei_S31_bc26__testmultiplegenomes.RAST.CDS.1710

4. isocitrate hydro lyase cis aconitate forming, EC 4.2.1.3
   Isocitrate ⇌ H2O + cis-Aconitate  (cytosol_0)
   Genes: Psychrobacter_glaciei_S31_bc26__testmultiplegenomes.RAST.CDS.2853 or Psychrobacter_glaciei_S31_bc26__testmultiplegenomes.RAST.CDS.1710

5. Succinate:CoA ligase (ADP-forming), EC 6.2.1.5
   ATP + CoA + Succinate ⇌ ADP + Phosphate + Succinyl-CoA  (cytosol_0)
   Genes: Psychrobacter_glaciei_S31_bc26__testmultiplegenomes.RAST.CDS.2583 and Psychrobacter_glaciei_S31_bc26__testmultiplegenomes.RAST.CDS.2584

6. succinyl-CoA:enzyme N6-(dihydrolipoyl)lysine S-succinyltransferase, EC 2.3.1.61
   Succinyl-CoA + Dihydrolipoamide ⇌ CoA + S-Succinyldihydrolipoamide  (cytosol_0)
   Genes: Psychrobacter_glaciei_S31_bc26__testmultiplegenomes.RAST.CDS.2586

7. 3-Carboxy-1-hydroxypropyl-ThPP:lipoamde, EC 1.2.4.2
   Lipoamide + 3-Carboxy-1-hydroxypropyl-ThPP ⇌ TPP + S-Succinyldihydrolipoamide  (cytosol_0)
   Genes: Psychrobacter_glaciei_S31_bc26__testmultiplegenomes.RAST.CDS.2587

8. 2-Oxoglutarate:Thiamin diphosphate 2-oxidoreductase(decarboxylating, EC 1.2.4.2
   2-Oxoglutarate + TPP + H+ → CO2 + 3-Carboxy-1-hydroxypropyl-ThPP  (cytosol_0)
   Genes: Psychrobacter_glaciei_S31_bc26__testmultiplegenomes.RAST.CDS.2587

9. S malate hydro lyase fumarate forming, EC 4.2.1.2
   L-Malate ⇌ H2O + Fumarate  (cytosol_0)
   Genes: Psychrobacter_glaciei_S31_bc26__testmultiplegenomes.RAST.CDS.523

10. Isocitrate:NADP+ oxidoreductase (decarboxylating), EC 1.1.1.42
   NADP + Isocitrate ⇌ NADPH + H+ + Oxalosuccinate  (cytosol_0)
   Genes: Psychrobacter_glaciei_S31_bc26__testmultiplegenomes.RAST.CDS.2331 or Psychrobacter_glaciei_S31_bc26__testmultiplegenomes.RAST.CDS.2332

11. oxalosuccinate carboxy lyase 2 oxoglutarate forming, EC 1.1.1.42, 4.1.1.-
   H+ + Oxalosuccinate → CO2 + 2-Oxoglutarate  (cytosol_0)
   Genes: Psychrobacter_glaciei_S31_bc26__testmultiplegenomes.RAST.CDS.2332 or Psychrobacter_glaciei_S31_bc26__testmultiplegenomes.RAST.CDS.2331

Genes: Psychrobacter_glaciei_S31_bc26__testmultiplegenomes.RAST.CDS.2332, Psychrobacter_glaciei_S31_bc26__testmultiplegenomes.RAST.CDS.2331, Psychrobacter_glaciei_S31_bc26__testmultiplegenomes.RAST.CDS.2587, Psychrobacter_glaciei_S31_bc26__testmultiplegenomes.RAST.CDS.2586, Psychrobacter_glaciei_S31_bc26__testmultiplegenomes.RAST.CDS.350, Psychrobacter_glaciei_S31_bc26__testmultiplegenomes.RAST.CDS.2583, Psychrobacter_glaciei_S31_bc26__testmultiplegenomes.RAST.CDS.2584, Psychrobacter_glaciei_S31_bc26__testmultiplegenomes.RAST.CDS.523, Psychrobacter_glaciei_S31_bc26__testmultiplegenomes.RAST.CDS.2853, Psychrobacter_glaciei_S31_bc26__testmultiplegenomes.RAST.CDS.1710, Psychrobacter_glaciei_S31_bc26__testmultiplegenomes.RAST.CDS.2594